NAD metabolism in Bacteroides salyersiae CL02T12C01
Subsystem of AGORA2 Bacteroides salyersiae CL02T12C01, a genome-scale metabolic model of Bacteroides salyersiae CL02T12C01, version 2.01. It holds 17 reactions and 22 genes.

1. L-aspartate oxidase (ASPO1), EC 1.4.3.16
   L-aspartate + H2O + O2 => Hydrogen peroxide + Ammonium + Oxaloacetate  (cytosol)
   Genes: HMPREF1071_RS08225 or nadB

2. L-aspartate oxidase (ASPO5), EC 1.4.3.16
   L-aspartate + Fumarate => H+ + Iminoaspartate + Succinate  (cytosol)

3. quinolinate synthase (QULNS), EC 4.1.99.-
   Dihydroxyacetone phosphate + Iminoaspartate => 2 H2O + phosphate + quinolinate(2-)  (cytosol)
   Genes: 997887.3.1759.peg

4. Nicotinate-Nucleotide Diphosphorylase (Carboxylating) (NNDPR), EC 2.4.2.19
   2 H+ + 5-Phospho-alpha-D-ribose 1-diphosphate + quinolinate(2-) => CO2 + Nicotinate D-ribonucleotide + Diphosphate  (cytosol)
   Genes: 997887.3.3766.peg

5. Nicotinate-Nucleotide Adenylyltransferase (NNATr), EC 2.7.7.1, 2.7.7.18
   ATP + H+ + Nicotinate D-ribonucleotide => Deamino-NAD+ + Diphosphate  (cytosol)
   Genes: 997887.3.4548_4.peg

6. NAD synthase (nh3) (NADS1), EC 6.3.1.5, 6.3.5.1
   ATP + Deamino-NAD+ + Ammonium => AMP + H+ + NAD+ + Diphosphate  (cytosol)
   Genes: 997887.3.2508.peg

7. NAD Synthase (Glutamine-Hydrolysing) (NADS2), EC 6.3.5.1
   ATP + Deamino-NAD+ + L-glutamine + H2O => AMP + L-glutamate + H+ + NAD+ + Diphosphate  (cytosol)
   Genes: HMPREF1071_RS11870 or WP_005929699.1

8. Nicotinate-nucleotide dimethylbenzimidazole phosphoribosyltransferase (NNDMBRT), EC 2.4.2.21
   5,6-Dimethylbenzimidazole + Nicotinate D-ribonucleotide => N1-(5-Phospho-alpha-D-ribosyl)-5,6-dimethylbenzimidazole + H+ + Nicotinate  (cytosol)

9. nucleotide phosphatase (NP1_r), EC 2.4.2.1
   H+ + Nicotinate + alpha-D-Ribose 1-phosphate <=> Nicotinate D-ribonucleoside + phosphate  (cytosol)
   Genes: (HMPREF1071_RS00625 or HMPREF1071_RS21865) or WP_007482468.1

10. Nicotinate D-Ribonucleoside Kinase (NICRNS), EC 2.7.1.173
   ATP + Nicotinate D-ribonucleoside => ADP + H+ + Nicotinate D-ribonucleotide  (cytosol)

11. Nicotinate D-Ribonucleotide Phosphohydrolase (NT5C), EC 3.1.3.-, 3.1.3.5
   H2O + Nicotinate D-ribonucleotide => Nicotinate D-ribonucleoside + phosphate  (cytosol)
   Genes: HMPREF1071_RS04345 or HMPREF1071_RS13110 or RB604_RS07130 or HMPREF1071_RS04340

12. L-aspartate oxidase (ASPO6), EC 1.4.3.16
   L-aspartate + O2 => Hydrogen peroxide + H+ + Iminoaspartate  (cytosol)
   Genes: 997887.3.1737.peg

13. NAD Kinase (NADK), EC 2.7.1.23
   ATP + NAD+ => ADP + H+ + NADP+  (cytosol)
   Genes: HMPREF1071_RS20275 or RB604_RS00360

14. NAD kinase (dTTP) (NADK2), EC 2.7.1.23
   dTTP + NAD+ => dTDP + H+ + NADP+  (cytosol)
   Genes: HMPREF1071_RS20275 or RB604_RS00360

15. nicotinamide-nucleotide adenylyltransferase (NMNAT), EC 2.7.7.1, 2.7.7.18
   ATP + H+ + NMN => NAD+ + Diphosphate  (cytosol)
   Genes: (RB604_RS02590 or WP_007482554.1) or HMPREF1071_RS21500

16. NMN phosphatase (NMNPH), EC 3.1.3.2
   ADP + H+ + NMN => ATP + N-Ribosylnicotinamide  (cytosol)
   Genes: HMPREF1071_RS09805

17. Purine-Nucleoside Phosphorylase (PNP), EC 2.4.2.-, 2.4.2.1
   phosphate + N-Ribosylnicotinamide <=> H+ + Nicotinamide + alpha-D-Ribose 1-phosphate  (cytosol)
   Genes: (HMPREF1071_RS00625 or HMPREF1071_RS21865) or WP_007482468.1

Genes: HMPREF1071_RS08225, nadB, 997887.3.1737.peg, HMPREF1071_RS20275, RB604_RS00360, 997887.3.2508.peg, HMPREF1071_RS11870, WP_005929699.1, RB604_RS02590, WP_007482554.1, HMPREF1071_RS21500, HMPREF1071_RS09805, 997887.3.4548_4.peg, 997887.3.3766.peg, HMPREF1071_RS00625, HMPREF1071_RS21865, WP_007482468.1, HMPREF1071_RS04345, HMPREF1071_RS13110, RB604_RS07130, HMPREF1071_RS04340, 997887.3.1759.peg